Organism: Methanobrevibacter oralis. Proteins placed by automatic annotation (unreviewed entries).

Member: diphthine synthase (EC 2.1.1.98). Genes: dphB (MBORA_04390, A0A166BLK4)
  2-[(3S)-amino-3-carboxypropyl]-L-histidyl-[translation elongation factor 2] + 3 S-adenosyl-L-methionine = diphthine-[translation elongation factor 2] + 3 S-adenosyl-L-homocysteine + 3 H(+) [RHEA:36415]
Member: 2-(3-amino-3-carboxypropyl)histidine synthase (EC 2.5.1.108). Genes: MBORA_03950 (A0A166BS97)
  L-histidyl-[translation elongation factor 2] + S-adenosyl-L-methionine = 2-[(3S)-amino-3-carboxypropyl]-L-histidyl-[translation elongation factor 2] + S-methyl-5'-thioadenosine + H(+) [RHEA:36783]

Pathway: peptidyl-diphthamide biosynthesis (protein modification) in Methanobrevibacter oralis.
